Organism: Electrophorus electricus. Proteins placed by automatic annotation (unreviewed entries).

Sub-pathway: protein N(6)-(lipoyl)lysine from lipoate
Step 2 of 2: lipoyl amidotransferase (EC 2.3.1.200). Genes: LIPT1 (A0A4W4GU82)
  N(6)-[(R)-lipoyl]-L-lysyl-[glycine-cleavage complex H protein] + L-lysyl-[lipoyl-carrier protein] = L-lysyl-[glycine-cleavage complex H protein] + N(6)-[(R)-lipoyl]-L-lysyl-[lipoyl-carrier protein] [RHEA:16413]
  (R)-lipoyl-5'-AMP + L-lysyl-[lipoyl-carrier protein] = N(6)-[(R)-lipoyl]-L-lysyl-[lipoyl-carrier protein] + AMP + 2 H(+) [RHEA:20473]

Pathway: protein lipoylation via exogenous pathway (protein modification) in Electrophorus electricus.
